# alpha-Linolenic acid metabolism - Streptomyces bingchenggensis
KEGG pathway sbh00592
Organism: Streptomyces bingchenggensis (Prokaryotes > Bacteria > Actinomycetota > Streptomyces)
Projected from a reference pathway through KEGG orthologs, so not all of it need apply to this organism.
Class: Metabolism > Lipid metabolism

Reactions:
- 3-Oxo-OPC8-CoA => OPC6-CoA. OPC6-CoA + Acetyl-CoA <=> CoA + 3-Oxo-OPC8-CoA (R07891, EC 2.3.1.16). Catalysed by acetyl-CoA acyltransferase: SBI_03090, SBI_05536, SBI_08650.
- 3-Oxo-OPC6-CoA => OPC4-CoA. OPC4-CoA + Acetyl-CoA <=> CoA + 3-Oxo-OPC6-CoA (R07895, EC 2.3.1.16). Catalysed by acetyl-CoA acyltransferase: SBI_03090, SBI_05536, SBI_08650.
- 3-Oxo-OPC4-CoA => (+)-7-Isojasmonic acid CoA. (+)-7-Isojasmonic acid CoA + Acetyl-CoA <=> CoA + 3-Oxo-OPC4-CoA (R07899, EC 2.3.1.16). Catalysed by acetyl-CoA acyltransferase: SBI_03090, SBI_05536, SBI_08650.
